Phase 1 - inactivation of fast Na+ channels

Organism: Canis familiaris
Source: Reactome R-CFA-5576894; GO: cardiac conduction (GO:0061337)

Inferred computationally, by protein orthology, from the curated human pathway; names of forms and residue numbers follow that pathway's proteins.

PMID: 19808464, 21357845

Part of: Cardiac conduction

Steps:

Step 1: KCND tetramer:KCNIP tetramer transport K+ from cytosol to extracellular region
Reaction: K+ [cytosol] => K+ [extracellular region]
Enzyme or catalyst: KCND tetramer:KCNIP tetramer [plasma membrane], A-type (transient outward) potassium channel activity (active unit: KCND tetramer)
Where:
  KCND tetramer:KCNIP tetramer = complex of KCNIP tetramer, KCND tetramer
  KCNIP tetramer = complex of 4 KCNIP1-4
  KCNIP1-4 = any of KCNIP1, KCNIP2, KCNIP4
  KCND tetramer = complex of 4 KCND1,2,3
  KCND1,2,3 = any of KCND1, KCND2, KCND3
PMID: 17057713, 14980207, 12829703, 10729221, 15358149, 11423117, 17187064, 10676964

Genes (6): KCND1, KCND2, KCND3, KCNIP1, KCNIP2, KCNIP4